# DNA damage response > DNA damage sensing and signalling > DNA damage response regulator (SOG1)

Organism: Saccharum spontaneum
Source: MapMan bin assignment (PLAZA 5.0)

Genes assigned to this bin (9):
Sspon.08G0010220-3D, Sspon.04G0022660-1B, Sspon.08G0010260-1A, Sspon.08G0010230-4D, Sspon.08G0010220-1A, Sspon.08G0021480-1B, Sspon.08G0010220-2B, Sspon.04G0004240-3D, Sspon.08G0010270-1A

Identifier: 14.1.2
Parent bin: DNA damage response > DNA damage sensing and signalling
